Aromatic Compound degradation in Kitasatospora cheerisanensis KCTC 2395
Subsystem of EMBL GEMs Kitasatospora cheerisanensis KCTC 2395, a genome-scale metabolic model of Kitasatospora cheerisanensis KCTC 2395. It holds 5 reactions and 4 genes.
The model file names no subsystems; reactions are grouped by the subsystem or pathway that their identifiers have in BiGG, VMH, KEGG or MetaCyc, so a group may be only a fragment of its pathway.

1. Benzaldehyde dehydrogenase, EC 1.2.1.29
   H2O + NAD+ + Benzaldehyde → 2 H+ + NADH + Benzoate  (cytosol)
   Genes: WP_035871382.1

2. Succinyl:benzoate CoA transferase
   4 H+ + Succinyl-CoA + Benzoate ⇌ Succinate + Benzoyl-CoA  (cytosol)

3. Succinyl:4-hydroxybenzoate CoA transferase
   4-Hydroxybenzoate + Succinyl-CoA ⇌ Succinate + 4 hydroxybenoyl CoA  (cytosol)

4. 4-hydroxybenzoylCoA reducatse
   6 H+ + 4 hydroxybenoyl CoA + Ferredoxin (reduced form 4:2) → H2O + Benzoyl-CoA + Ferredoxin (oxidized form 4:2)  (cytosol)
   Genes: WP_035865176.1 and WP_035865178.1 and WP_035868371.1

5. VNDH 2, EC 1.2.1.64
   H2O + NAD+ + 4-Hydroxybenzaldehyde → 4-Hydroxybenzoate + 2 H+ + NADH  (cytosol)
   Genes: WP_035871382.1